A KEGG organism pathway
Organism: Halobacillus litoralis (Prokaryotes > Bacteria > Bacilli > Halobacillus)
The steps and any description are KEGG's general ones. This genome's genes are matched to them by orthology.

[Interactions and regulation (reference wiring, genes placed by orthology)]
* HLI_08290 [agrC] activates HLI_08285 [agrA] by phosphorylation.
* HLI_08285 [agrA] induces expression of HLI_08285 [agrA], HLI_08290 [agrC] and HLI_08300 [agrB].
* HLI_06385 [luxS] is linked to R-THMF (relation type not given).
* HLI_08300 [agrB] is linked to HLI_08290 [agrC] via GBAP.
* HLI_18220 [comP] activates HLI_18225 [comA] by phosphorylation.
* HLI_14330 [spo0F] activates spo0A by phosphorylation.
* HLI_18535 [spo0B] activates spo0A by phosphorylation.

[Genes]
* HLI_20980: GTP cyclohydrolase [K01497; EC 3.5.4.25]
* HLI_06505: anthranilate synthase component I [K01657; EC 4.1.3.27]
* HLI_05220: long-chain fatty acid--CoA ligase [K01897; EC 6.2.1.3]
* HLI_18165: long-chain fatty acid--CoA ligase [K01897; EC 6.2.1.3]
* HLI_16140: peptide/nickel transport system ATP-binding protein [K02031]
* HLI_16125: peptide/nickel transport system permease protein [K02033]
* HLI_16135: peptide/nickel transport system substrate-binding protein [K02035]
* ccmA (HLI_09715): putative spermidine/putrescine transport system ATP-binding protein [K02052]
* HLI_09710: putative spermidine/putrescine transport system permease protein [K02053]
* HLI_09705: putative spermidine/putrescine transport system permease protein [K02054]
* HLI_09700: putative spermidine/putrescine transport system substrate-binding protein [K02055]
* HLI_05200: competence protein ComK [K02250]
* HLI_14330: two-component system, response regulator, stage 0 sporulation protein F [K02490]
* secA2 (HLI_15095): accessory Sec system translocase SecA2 [K03070; EC 7.4.2.8]
* HLI_16635: preprotein translocase subunit SecA [K03070; EC 7.4.2.8]
* HLI_10970: preprotein translocase subunit SecE [K03073]
* HLI_16970: preprotein translocase subunit SecG [K03075]
* HLI_10790: preprotein translocase subunit SecY [K03076]
* HLI_01810: signal recognition particle protein [K03106; EC 3.6.5.4]
* HLI_01820: fused signal recognition particle receptor [K03110]
* yajC (HLI_18610): preprotein translocase subunit YajC [K03210]
* HLI_11985: YidC/Oxa1 family membrane protein insertase [K03217]
* HLI_01245: host factor-I protein [K03666]
* HLI_18535: stage 0 sporulation protein B (sporulation initiation phosphotransferase) [K06375; EC 2.7.-.-]
* HLI_06385: S-ribosylhomocysteine lyase [K07173; EC 4.4.1.21]
* HLI_18220: hypothetical protein [K07680; EC 2.7.13.3]
* HLI_18225: two-component system, NarL family, competent response regulator ComA [K07691]
* HLI_16530: two-component system, NarL family, response regulator DegU [K07692]
* spo0A (HLI_19515): two-component system, response regulator, stage 0 sporulation protein A [K07699]
* HLI_08290: accessory regulator AgrC [K07706; EC 2.7.13.3]
* HLI_08285: two-component system, LytTR family, response regulator AgrA [K07707]
* HLI_08300: accessory gene regulator B [K07813]
* HLI_20020: EamA-like transporter family protein [K09936]
* HLI_04945: oligopeptide transport system ATP-binding protein [K10823]
* ribD (HLI_14075): bifunctional diaminohydroxyphosphoribosylaminopyrimidine deaminase/5-amino-6-(5-phosphoribosylamino)uracil reductase RibD [K11752; EC 3.5.4.26, 1.1.1.193]
* HLI_18640: SecD/SecF fusion protein [K12257]
* HLI_03780: peptide ABC transporter substrate-binding protein [K15580]
* HLI_04965: peptide ABC transporter substrate-binding protein [K15580]
* HLI_04960: oligopeptide transport system permease protein [K15581]
* HLI_04955: oligopeptide transport system permease protein [K15582]
* HLI_04950: oligopeptide transport system ATP-binding protein [K15583]
* HLI_08630: large repetitive protein [K20276]
* HLI_20970: toxoflavin biosynthesis protein ToxD [K20333]
* HLI_13695: transcriptional regulator [K20480]

This pathway is Quorum sensing - Halobacillus litoralis.
KEGG pathway hli02024
Class: Cellular Processes > Cellular community - prokaryotes
